Ubiquinone biosynthesis in Anoxybacter fermentans DY22613

Genome GCF_003991135.1 (Clostridia); 2 of 9 orthologous groups present.

- AarF, Probable protein kinase of UbiI (COG0661): BBF96_RS13185 (WP_127017596.1, 561 aa)
- UbiG, 2-polyprenyl-6-hydroxyphenol methylase (COG2227; EC 2.1.1.222): BBF96_RS04645 (WP_127016065.1, 243 aa), BBF96_RS08265 (WP_164730969.1, 753 aa), BBF96_RS10410 (WP_127017090.1, 283 aa), BBF96_RS13955 (WP_127017718.1, 280 aa)
  a 3-(all-trans-polyprenyl)benzene-1,2-diol + S-adenosyl-L-methionine = a 2-methoxy-6-(all-trans-polyprenyl)phenol + S-adenosyl-L-homocysteine + H(+)
Not found in this genome: UbiC (COG3161), UbiA (COG0382), UbiD (COG0043), UbiX (COG0163), UbiH (COG0654), COQ7 (COG2941), COQ4 (COG5031)
